Ribosome - Flavobacterium keumense
KEGG pathway fke03010
Organism: Flavobacterium keumense (Prokaryotes > Bacteria > Bacteroidota > Flavobacterium)
The steps and any description are KEGG's general ones. This genome's genes are matched to them by orthology.
Only part of this genome's gene assignments is listed here.
Class: Genetic Information Processing > Translation

Genes:
* MG292_08030: 16S ribosomal RNA [K01977]
* rplA (MG292_00155): large subunit ribosomal protein L1 [K02863]
* rplJ (MG292_00150): large subunit ribosomal protein L10 [K02864]
* rplK (MG292_00160): large subunit ribosomal protein L11 [K02867]
* rplN (MG292_05445): large subunit ribosomal protein L14 [K02874]
* rplO (MG292_05490): large subunit ribosomal protein L15 [K02876]
* rplP (MG292_05430): large subunit ribosomal protein L16 [K02878]
* rplQ (MG292_05530): large subunit ribosomal protein L17 [K02879]
* rplR (MG292_05475): large subunit ribosomal protein L18 [K02881]
* rplT (MG292_06350): large subunit ribosomal protein L20 [K02887]
* rplU (MG292_01790): large subunit ribosomal protein L21 [K02888]
* rplV (MG292_05420): large subunit ribosomal protein L22 [K02890]
* rplW (MG292_05405): large subunit ribosomal protein L23 [K02892]
* rplX (MG292_05450): large subunit ribosomal protein L24 [K02895]
* MG292_04025: 50S ribosomal protein L25/general stress protein Ctc [K02897]
* rpmA (MG292_01795): large subunit ribosomal protein L27 [K02899]
* rpmB (MG292_07165): large subunit ribosomal protein L28 [K02902]
* rpmC (MG292_05435): large subunit ribosomal protein L29 [K02904]
* rplC (MG292_05395): large subunit ribosomal protein L3 [K02906]
* rpmD (MG292_05485): large subunit ribosomal protein L30 [K02907]
* rpmF (MG292_03865): large subunit ribosomal protein L32 [K02911]
* rpmG (MG292_07170): large subunit ribosomal protein L33 [K02913]
* rpmH (MG292_10545): large subunit ribosomal protein L34 [K02914]
* rpmI (MG292_06355): large subunit ribosomal protein L35 [K02916]
* ykgO (MG292_05505): large subunit ribosomal protein L36 [K02919]
* rplD (MG292_05400): large subunit ribosomal protein L4 [K02926]
* rplE (MG292_05455): large subunit ribosomal protein L5 [K02931]
* rplL (MG292_00145): large subunit ribosomal protein L7/L12 [K02935]
* rplI (MG292_09070): large subunit ribosomal protein L9 [K02939]
* rpsA (MG292_09315): small subunit ribosomal protein S1 [K02945]
* rpsK (MG292_05515): small subunit ribosomal protein S11 [K02948]
* rpsL (MG292_05375): small subunit ribosomal protein S12 [K02950]
* rpsM (MG292_05510): small subunit ribosomal protein S13 [K02952]
* rpsN (MG292_05460): small subunit ribosomal protein S14 [K02954]
* rpsO (MG292_00775): small subunit ribosomal protein S15 [K02956]
* rpsQ (MG292_05440): small subunit ribosomal protein S17 [K02961]
* rpsR (MG292_09075): small subunit ribosomal protein S18 [K02963]
* rpsS (MG292_05415): small subunit ribosomal protein S19 [K02965]
* rpsB (MG292_01585): small subunit ribosomal protein S2 [K02967]
* rpsU (MG292_00210): small subunit ribosomal protein S21 [K02970]
* rpsC (MG292_05425): small subunit ribosomal protein S3 [K02982]
* rpsD (MG292_05520): small subunit ribosomal protein S4 [K02986]
* rpsE (MG292_05480): small subunit ribosomal protein S5 [K02988]
* rpsF (MG292_09080): small subunit ribosomal protein S6 [K02990]
* rpsG (MG292_05380): small subunit ribosomal protein S7 [K02992]
* rpsH (MG292_05465): small subunit ribosomal protein S8 [K02994]
* rpsI (MG292_01580): small subunit ribosomal protein S9 [K02996]
